Organism: Carpinus fangiana
Source: MapMan bin assignment (PLAZA 5.0)

Genes assigned to this bin (1):
- Cfa005010

MapMan bin: Multi-process regulation > G-protein-dependent signalling > heterotrimeric G-protein complex > component beta
Identifier: 27.9.2.3
Parent bin: Multi-process regulation > G-protein-dependent signalling > heterotrimeric G-protein complex
